ABC transporters - Erythrobacter aureus
KEGG pathway err02010
Organism: Erythrobacter aureus (Prokaryotes > Bacteria > Alphaproteobacteria > Erythrobacter)
The steps and any description are KEGG's general ones. This genome's genes are matched to them by orthology.
Only part of this genome's gene assignments is listed here.
Class: Environmental Information Processing > Membrane transport

The ATP-binding cassette (ABC) transporters form one of the largest known protein families, and are widespread in bacteria, archaea, and eukaryotes. They couple ATP hydrolysis to active transport of a wide variety of substrates such as ions, sugars, lipids, sterols, peptides, proteins, and drugs. The structure of a prokaryotic ABC transporter usually consists of three components; typically two integral membrane proteins each having six transmembrane segments, two peripheral proteins that bind and hydrolyze ATP, and a periplasmic (or lipoprotein) substrate-binding protein. Many of the genes for the three components form operons as in fact observed in many bacterial and archaeal genomes. On the other hand, in a typical eukaryotic ABC transporter, the membrane spanning protein and the ATP-binding protein are fused, forming a multi-domain protein with the membrane-spanning domain (MSD) and the nucleotide-binding domain (NBD).

Interactions and regulation (reference wiring, genes placed by orthology)
- Key: -> activation, -| inhibition, => induced expression, =| repressed expression, --- binding, -+- dissociation, ..> indirect effect, -/- lost interaction, ... state change.
- Orthophosphate is linked to the complex of DVR09_09105 [pstB] + pstA + pstC (relation type not given)
- Lipopolysaccharide is linked to the complex of lptB + lptG (relation type not given)
- Heme is linked to ccmA (relation type not given)
- Betaine/Choline/L-Proline is linked to DVR09_01435 [opuA] (relation type not given)

Genes
- DVR09_09105: phosphate ABC transporter ATP-binding protein [K02036; EC 7.3.2.1]
- pstC (DVR09_09115): phosphate transport system permease protein [K02037]
- pstA (DVR09_09110): phosphate transport system permease protein [K02038]
- ccmA (DVR09_06240): heme ABC exporter ATP-binding protein CcmA [K02193; EC 7.6.2.5]
- DVR09_01435: ATP-binding cassette domain-containing protein [K05847; EC 7.6.2.9]
- lptB (DVR09_01025): LPS export ABC transporter ATP-binding protein [K06861; EC 7.5.2.5]
- DVR09_04005: cell division protein [K09811]
- ftsE (DVR09_04000): cell division transport system ATP-binding protein [K09812]
- lptG (DVR09_14275): lipopolysaccharide export system permease protein [K11720]
